Photosynthesis > photophosphorylation > photosystem I > PS-I complex > component PsaE
Daucus carota, MapMan bin assignment (PLAZA 5.0)

Identifier: 1.1.4.2.5
Parent bin: Photosynthesis > photophosphorylation > photosystem I > PS-I complex

Genes assigned to this bin (2):
- DCAR_012618
- DCAR_018535
